Folate Metabolism in Arthrobacter rhombi B Ar 00 02
Subsystem of EMBL GEMs Arthrobacter rhombi B Ar 00 02, a genome-scale metabolic model of Arthrobacter rhombi B Ar 00 02. It holds 11 reactions and 13 genes.
The model file names no subsystems; reactions are grouped by the subsystem or pathway that their identifiers have in BiGG, VMH, KEGG or MetaCyc, so a group may be only a fragment of its pathway.

reaction | equation | compartment | EC | gene rule | PMID
Folate reductase | Nicotinamide adenine dinucleotide phosphate - reduced + Folate -> 7,8-Dihydrofolate + Nicotinamide adenine dinucleotide phosphate | cytosol | 1.5.1.3 | WP_086999005.1 | -
Glycolaldehyde dehydrogenase | Glycolaldehyde + H2O + Nicotinamide adenine dinucleotide -> Glycolate + 2 H+ + Nicotinamide adenine dinucleotide - reduced | cytosol | 1.2.1.21 | WP_086993847.1 or WP_086994010.1 or WP_086996578.1 | -
2-amino-4-hydroxy-6-hydroxymethyldihydropteridine diphosphokinase | ATP + 2 Amino 4 hydroxy 6 hydroxymethyl 7 8 dihydropteridine -> AMP + H+ + 2 Amino 4 hydroxy 6 hydroxymethyl 7 8 dihydropteridine diphosphate | cytosol | - | WP_086993947.1 | -
Dihydropteroate synthase | 4-Aminobenzoate + 2 Amino 4 hydroxy 6 hydroxymethyl 7 8 dihydropteridine diphosphate -> Dihydropteroate + Diphosphate | cytosol | 2.5.1.15 | WP_086993950.1 or WP_086999709.1 | -
Aminomethyltransferase | 5-Formyltetrahydrofolate + H+ -> H2O + 5,10-Methenyltetrahydrofolate | cytosol | 2.1.2.10 | WP_086995129.1 | -
Methenyltetrahydrofolate cyclohydrolase | H2O + 5,10-Methenyltetrahydrofolate <-> 10-Formyltetrahydrofolate + H+ | cytosol | 3.5.4.9 | WP_086994982.1 or WP_086999999.1 | -
Formyltetrahydrofolate deformylase | 10-Formyltetrahydrofolate + H2O -> Formate + H+ + 5,6,7,8-Tetrahydrofolate | cytosol | 3.5.1.10 | WP_086995774.1 or WP_086999422.1 | -
Glycine Cleavage System | Glycine + Nicotinamide adenine dinucleotide + 5,6,7,8-Tetrahydrofolate -> CO2 + 5,10-Methylenetetrahydrofolate + Nicotinamide adenine dinucleotide - reduced + Ammonium | cytosol | 2.1.2.10 | WP_086995126.1 | -
Methylenetetrahydrofolate dehydrogenase (NADP) | 5,10-Methylenetetrahydrofolate + Nicotinamide adenine dinucleotide phosphate <-> 5,10-Methenyltetrahydrofolate + Nicotinamide adenine dinucleotide phosphate - reduced | cytosol | 1.5.1.5 | WP_086999999.1 | -
Tetrahydrofolate aminomethyltransferase | H2O + 5,10-Methenyltetrahydrofolate -> 5-Formyltetrahydrofolate + H+ | cytosol | 2.1.2.10 | - | -
Methylenetetrahydrofolate dehydrogenase  NAD | 5,10-Methylenetetrahydrofolate + Nicotinamide adenine dinucleotide -> 5,10-Methenyltetrahydrofolate + Nicotinamide adenine dinucleotide - reduced | cytosol | 1.5.1.15 | WP_086999999.1 | -

Genes: WP_086993950.1, WP_086999709.1, WP_086999005.1, WP_086995129.1, WP_086995774.1, WP_086999422.1, WP_086993847.1, WP_086994010.1, WP_086996578.1, WP_086995126.1, WP_086993947.1, WP_086994982.1, WP_086999999.1